A KEGG organism pathway
Organism: Streptomyces pratensis (Prokaryotes > Bacteria > Actinomycetota > Streptomyces)
The steps and any description are KEGG's general ones. This genome's genes are matched to them by orthology.

## Reaction sequence 1
(1) 3-Phospho-D-glycerate => 3-Phosphonooxypyruvate. 3-Phospho-D-glycerate + NAD+ <=> 3-Phosphonooxypyruvate + NADH + H+ (R01513, EC 1.1.1.95). Catalysed by D-3-phosphoglycerate dehydrogenase / 2-oxoglutarate reductase: Sfla_1823.
(2) 3-Phosphonooxypyruvate => O-Phospho-L-serine. O-Phospho-L-serine + 2-Oxoglutarate <=> 3-Phosphonooxypyruvate + L-Glutamate (R04173, EC 2.6.1.52). Catalysed by phosphoserine aminotransferase: Sfla_2702.
(3) O-Phospho-L-serine => L-Serine. O-Phospho-L-serine + H2O <=> L-Serine + Orthophosphate (R00582, EC 3.1.3.3). Catalysed by phosphoserine phosphatase: Sfla_5011.

## Reaction sequence 2
(1) 5-Amino-6-(1-D-ribitylamino)uracil => 5-Amino-5-(4-hydroxybenzyl)-6-(D-ribitylimino)-5,6-dihydrouracil. 5-Amino-6-(1-D-ribitylamino)uracil + L-Tyrosine + S-Adenosyl-L-methionine <=> 5-Amino-5-(4-hydroxybenzyl)-6-(D-ribitylimino)-5,6-dihydrouracil + Iminoglycine + L-Methionine + 5'-Deoxyadenosine (R12161, EC 2.5.1.147). Catalysed by FO synthase: Sfla_3633.
(2) 5-Amino-5-(4-hydroxybenzyl)-6-(D-ribitylimino)-5,6-dihydrouracil => 7,8-Didemethyl-8-hydroxy-5-deazariboflavin. 5-Amino-5-(4-hydroxybenzyl)-6-(D-ribitylimino)-5,6-dihydrouracil + S-Adenosyl-L-methionine <=> 7,8-Didemethyl-8-hydroxy-5-deazariboflavin + Ammonia + L-Methionine + 5'-Deoxyadenosine (R12162, EC 4.3.1.32). Catalysed by FO synthase: Sfla_3633.
(3) New starting compound: (2S)-2-Phospholactate => (2S)-Lactyl-2-diphospho-5'-guanosine. (2S)-2-Phospholactate + GTP <=> (2S)-Lactyl-2-diphospho-5'-guanosine + Diphosphate (R09397, EC 2.7.7.68). Catalysed by 2-phospho-L-lactate/phosphoenolpyruvate guanylyltransferase: Sfla_1744.
(4) (2S)-Lactyl-2-diphospho-5'-guanosine + 7,8-Didemethyl-8-hydroxy-5-deazariboflavin => Coenzyme F420-0. 7,8-Didemethyl-8-hydroxy-5-deazariboflavin + (2S)-Lactyl-2-diphospho-5'-guanosine <=> Coenzyme F420-0 + GMP (R09398, EC 2.7.8.28). Catalysed by LPPG:FO 2-phospho-L-lactate transferase: Sfla_3871.
(5) Coenzyme F420-0 => Coenzyme F420-1. Coenzyme F420-0 + GTP + L-Glutamate <=> Coenzyme F420-1 + GDP + Orthophosphate (R09399, EC 6.3.2.31). Catalysed by dehydro coenzyme F420 reductase / coenzyme F420-0:L-glutamate ligase / coenzyme F420-1:gamma-L-glutamate ligase: Sfla_3870.
(6) Coenzyme F420-1 => Coenzyme F420. Coenzyme F420-1 + GTP + L-Glutamate <=> Coenzyme F420 + GDP + Orthophosphate (R09400, EC 6.3.2.34). Catalysed by dehydro coenzyme F420 reductase / coenzyme F420-0:L-glutamate ligase / coenzyme F420-1:gamma-L-glutamate ligase: Sfla_3870.

## Reaction sequence 3 (genes listed for only part of it)
(1) D-Ribulose 5-phosphate + Formaldehyde => D-arabino-Hex-3-ulose 6-phosphate. Reaction R05338. No gene is listed for this step.
(2) D-arabino-Hex-3-ulose 6-phosphate => D-Fructose 6-phosphate. Reaction R05339. No gene is listed for this step.
(3) D-Fructose 6-phosphate => D-Fructose 1,6-bisphosphate. ATP + D-Fructose 6-phosphate <=> ADP + D-Fructose 1,6-bisphosphate (R00756, EC 2.7.1.11). Catalysed by ATP-dependent phosphofructokinase / diphosphate-dependent phosphofructokinase: Sfla_5626, Sfla_1905.
(4) D-Fructose 1,6-bisphosphate <=> D-Glyceraldehyde 3-phosphate. D-Fructose 1,6-bisphosphate <=> Glycerone phosphate + D-Glyceraldehyde 3-phosphate (R01068, EC 4.1.2.13). Catalysed by fructose-bisphosphate aldolase, class II: Sfla_4014, Sfla_3350.

## Further reactions
- Glycine => L-Serine. 5,10-Methylenetetrahydrofolate + Glycine + H2O <=> Tetrahydrofolate + L-Serine (R00945, EC 2.1.2.1). Catalysed by glycine hydroxymethyltransferase: Sfla_1961, Sfla_1869.
- 2-Phospho-D-glycerate <=> Phosphoenolpyruvate. 2-Phospho-D-glycerate <=> Phosphoenolpyruvate + H2O (R00658, EC 4.2.1.11). Catalysed by enolase 1/2/3: Sfla_3802, Sfla_6168.
- Phosphoenolpyruvate => Oxaloacetate. Orthophosphate + Oxaloacetate <=> H2O + Phosphoenolpyruvate + CO2 (R00345, EC 4.1.1.31). Catalysed by phosphoenolpyruvate carboxylase: Sfla_3770.
- Oxaloacetate => (S)-Malate. (S)-Malate + NAD+ <=> Oxaloacetate + NADH + H+ (R00342, EC 1.1.1.37). Catalysed by malate dehydrogenase: Sfla_2410.
- Acetate <=> Acetyl phosphate. ATP + Acetate <=> ADP + Acetyl phosphate (R00315, EC 2.7.2.1). Catalysed by acetate kinase: Sfla_1907.
- Acetyl phosphate <=> Acetyl-CoA. Acetyl-CoA + Orthophosphate <=> CoA + Acetyl phosphate (R00230, EC 2.3.1.8). Catalysed by phosphate acetyltransferase: Sfla_1906.
- Acetate <=> Acetyl-CoA. ATP + Acetate + CoA <=> AMP + Diphosphate + Acetyl-CoA (R00235, EC 6.2.1.1). Catalysed by acetyl-CoA synthetase: Sfla_3414, Sfla_1071.
- D-Glyceraldehyde 3-phosphate => (5-Formylfuran-3-yl)methyl phosphate. (5-Formylfuran-3-yl)methyl phosphate + Orthophosphate + 2 H2O <=> 2 D-Glyceraldehyde 3-phosphate (R10935, EC 4.2.3.153). Catalysed by (5-formylfuran-3-yl)methyl phosphate synthase: Sfla_6110.
- (2R)-O-Phospho-3-sulfolactate => (2R)-3-Sulfolactate. (2R)-O-Phospho-3-sulfolactate + H2O <=> (2R)-3-Sulfolactate + Orthophosphate (R05789, EC 3.1.3.71). Catalysed by 2-phosphosulfolactate phosphatase: Sfla_0337.
- (2R)-3-Sulfolactate => 3-Sulfopyruvate. (2R)-3-Sulfolactate + NAD+ <=> 3-Sulfopyruvate + NADH + H+ (R07136, EC 1.1.1.37). Catalysed by malate dehydrogenase: Sfla_2410.
- D-Fructose 1,6-bisphosphate => D-Fructose 6-phosphate. D-Fructose 1,6-bisphosphate + H2O <=> D-Fructose 6-phosphate + Orthophosphate (R00762, EC 3.1.3.11). Catalysed by fructose-1,6-bisphosphatase II: Sfla_2221.
- L-Serine => 5,10-Methylenetetrahydromethanopterin. L-Serine + 5,6,7,8-Tetrahydromethanopterin <=> 5,10-Methylenetetrahydromethanopterin + Glycine + H2O (R09099, EC 2.1.2.1). Catalysed by glycine hydroxymethyltransferase: Sfla_1961, Sfla_1869.
- 2-Phospho-D-glycerate <=> 3-Phospho-D-glycerate (R01518, EC 5.4.2.11). Catalysed by 2,3-bisphosphoglycerate-dependent phosphoglycerate mutase: Sfla_2840.
- Phosphoenolpyruvate => Enolpyruvoyl-2-diphospho-5'-guanosine. Phosphoenolpyruvate + GTP <=> Enolpyruvoyl-2-diphospho-5'-guanosine + Diphosphate (R12646, EC 2.7.7.105). Catalysed by 2-phospho-L-lactate/phosphoenolpyruvate guanylyltransferase: Sfla_1744.
- Enolpyruvoyl-2-diphospho-5'-guanosine + 7,8-Didemethyl-8-hydroxy-5-deazariboflavin => Dehydro coenzyme F420-0. Enolpyruvoyl-2-diphospho-5'-guanosine + 7,8-Didemethyl-8-hydroxy-5-deazariboflavin <=> GMP + Dehydro coenzyme F420-0 (R12648, EC 2.7.8.28). Catalysed by LPPG:FO 2-phospho-L-lactate transferase: Sfla_3871.
- Dehydro coenzyme F420-0 => Coenzyme F420-0. Coenzyme F420-0 + FMN <=> Dehydro coenzyme F420-0 + Reduced FMN (R12720, EC 1.3.8.17). Catalysed by dehydro coenzyme F420 reductase / coenzyme F420-0:L-glutamate ligase / coenzyme F420-1:gamma-L-glutamate ligase: Sfla_3870.
- Formate => CO2. Formate + NAD+ <=> H+ + CO2 + NADH (R00519, EC 1.17.1.9). Catalysed by formate dehydrogenase subunit gamma: Sfla_5150.
- Pyruvate => Phosphoenolpyruvate. ATP + Pyruvate + H2O <=> AMP + Phosphoenolpyruvate + Orthophosphate (R00199, EC 2.7.9.2). Catalysed by pyruvate, water dikinase: Sfla_6439.
- S-(Hydroxymethyl)glutathione => S-Formylglutathione. S-(Hydroxymethyl)glutathione + NAD+ <=> S-Formylglutathione + NADH + H+ (R06983, EC 1.1.1.284). Catalysed by S-(hydroxymethyl)glutathione dehydrogenase / alcohol dehydrogenase: Sfla_0751, Sfla_5122.

Name of this pathway: Methane metabolism - Streptomyces pratensis
KEGG pathway sfa00680
Class: Metabolism > Energy metabolism

Methane is metabolized principally by methanotrophs and methanogens in the global carbon cycle. Methanotrophs consume methane as the only source of carbon, while methanogens produce methane as a metabolic byproduct. Methylotrophs, which are microorganisms that can obtain energy for growth by oxidizing one-carbon compounds, such as methanol and methane, are situated between methanotrophs and methanogens. Methanogens can obtain energy for growth by converting a limited number of substrates to methane under anaerobic conditions. Three types of methanogenic pathways are known: CO2 to methane, methanol to methane, and acetate to methane. Methanogens use 2-mercaptoethanesulfonate (CoM; coenzyme M) as the terminal methyl carrier in methanogenesis and have four enzymes for CoM biosynthesis. Coenzyme B-Coenzyme M heterodisulfide reductase (Hdr), requiring for the final reaction steps of methanogenic pathway, is divided into two types: cytoplasmic HdrABC in most methanogens and membrane-bound HdrED in Methanosarcina species. In methanotrophs and methyltrophs methane is oxidized to form formaldehyde, which is at the diverging point for further oxidation to CO2 for energy source and assimilation for biosynthesis. There are three pathways that convert formaldehyde to C2 or C3 compounds: serine pathway, ribulose monophosphate pathway, and xylulose monophosphate pathway. The first two pathways are found in prokaryotes and the third is found in yeast. As a special case of methylotrophs, various amines can be used as carbon sources in trimethylamine metabolism.

## Modules complete in this genome
- Serine biosynthesis, glycerate-3P => serine (M00020)
